Phosphatidylethanolamine biosynthesis in Meinhardsimonia xiamenensis

Class: Phospholipid metabolism. Proteins placed by automatic annotation (unreviewed entries).

Sub-pathway: phosphatidylethanolamine from CDP-diacylglycerol
Step 2 of 2: phosphatidylserine decarboxylase (EC 4.1.1.65). Genes: psd (SAMN05216257_104327, A0A1G9EIC6)
  a 1,2-diacyl-sn-glycero-3-phospho-L-serine + H(+) = a 1,2-diacyl-sn-glycero-3-phosphoethanolamine + CO2 [RHEA:20828]
